Complex: Predicted complex ASNSD1-PDZK1-SH2D5-SLC19A3 and others
Organism: Homo sapiens
Complex Portal accession: CPX-14556

Components:
- ZBED1 (E3 SUMO-protein ligase ZBED1, UniProt O96006)
- PDZK1 (Na(+)/H(+) exchange regulatory cofactor NHE-RF3, UniProt Q5T2W1)
- SH2D5 (SH2 domain-containing protein 5, UniProt Q6ZV89)
- SLC19A3 (Thiamine transporter 2, UniProt Q9BZV2)
- ASNSD1 (Asparagine synthetase domain-containing protein 1, UniProt Q9NWL6)

hu.MAP: huMAP3_08173.1
Evidence: machine learning method evidence used in automatic assertion (ECO:0008004)